Acetoin degradation in Amycolatopsis thailandensis

Class: Ketone degradation. Proteins placed by automatic annotation (unreviewed entries).

Other members. Genes: CFP71_33705 (A0A229RMV0)
